Coenzyme metabolism > tetrahydrofolate metabolism > gamma-glutamyl hydrolase (GGH)
Trochodendron aralioides, MapMan bin assignment (PLAZA 5.0)

Identifier: 7.5.8
Parent bin: Coenzyme metabolism > tetrahydrofolate metabolism

Genes assigned to this bin (2):
- TAR629G1672
- TAR627G0271
